# Kaladp0011s0744 targets

Organism: Kalanchoe laxiflora
Source: PlantRegMap
Method: promoter scan with the factor's binding motif, no further support

Genes with the motif in their promoter (1309):
Kaladp0046s0183 Kaladp0010s0018 Kaladp0337s0011 Kaladp0055s0377 Kaladp0030s0076 Kaladp0016s0386 Kaladp0674s0028 Kaladp0053s0136 Kaladp0060s0412 Kaladp0090s0034 Kaladp0955s0010 Kaladp0089s0102 Kaladp0029s0080 Kaladp0068s0101 Kaladp0039s0690 Kaladp0085s0121 Kaladp0051s0046 Kaladp0011s0629 Kaladp0053s0525 Kaladp0011s1153 Kaladp0033s0125 Kaladp0095s0197 Kaladp0050s0135 Kaladp0037s0309 Kaladp0086s0021
Kaladp0084s0011 Kaladp0037s0255 Kaladp0515s0083 Kaladp0039s0729 Kaladp0101s0048 Kaladp0149s0001 Kaladp0099s0101 Kaladp0809s0084 Kaladp0055s0474 Kaladp0192s0027 Kaladp0099s0012 Kaladp0101s0177 Kaladp0046s0015 Kaladp0008s0538 Kaladp0039s0658 Kaladp0053s0011 Kaladp0043s0258 Kaladp0515s0010 Kaladp0003s0081 Kaladp0081s0132 Kaladp0045s0468 Kaladp0015s0044 Kaladp0046s0157 Kaladp0011s0699 Kaladp0044s0045
Kaladp0058s0138 Kaladp0045s0084 Kaladp0055s0057 Kaladp0098s0243 Kaladp0046s0240 Kaladp0008s0862 Kaladp0024s0410 Kaladp0023s0087 Kaladp0078s0027 Kaladp0081s0365 Kaladp0060s0335 Kaladp0001s0141 Kaladp0095s0062 Kaladp0095s0437 Kaladp0011s0903 Kaladp0046s0218 Kaladp0105s0001 Kaladp0072s0066 Kaladp0096s0017 Kaladp0001s0250 Kaladp0006s0044 Kaladp0045s0016 Kaladp1228s0010 Kaladp0039s0764 Kaladp0354s0002
Kaladp0001s0170 Kaladp0085s0078 Kaladp0024s0646 Kaladp0016s0250 Kaladp0674s0007 Kaladp0401s0002 Kaladp0058s0170 Kaladp0092s0196 Kaladp0008s0567 Kaladp0056s0019 Kaladp0008s0171 Kaladp0050s0325 Kaladp0043s0078 Kaladp0011s0555 Kaladp0033s0198 Kaladp0032s0090 Kaladp0096s0114 Kaladp0058s0369 Kaladp0058s0621 Kaladp0016s0048 Kaladp0080s0110 Kaladp0041s0021 Kaladp0003s0165 Kaladp0048s0465 Kaladp0057s0018
Kaladp0081s0307 Kaladp0039s0162 Kaladp0048s0740 Kaladp1201s0014 Kaladp0098s0260 Kaladp0034s0019 Kaladp0032s0394 Kaladp0008s0465 Kaladp0040s0285 Kaladp0058s0605 Kaladp0069s0113 Kaladp0039s0623 Kaladp0011s0550 Kaladp0002s0116 Kaladp0912s0005 Kaladp0095s0776 Kaladp0011s0162 Kaladp0095s0759 Kaladp0100s0122 Kaladp0020s0146 Kaladp0001s0022 Kaladp0042s0085 Kaladp0032s0195 Kaladp0080s0039 Kaladp0096s0161
Kaladp0066s0079 Kaladp0075s0056 Kaladp0027s0071 Kaladp0967s0016 Kaladp0044s0021 Kaladp0012s0053 Kaladp0001s0132 Kaladp0042s0179 Kaladp0081s0135 Kaladp0606s0015 Kaladp0069s0047 Kaladp0045s0225 Kaladp0089s0033 Kaladp0329s0001 Kaladp0024s0239 Kaladp0040s0137 Kaladp0046s0190 Kaladp0067s0025 Kaladp0072s0096 Kaladp0095s0216 Kaladp0043s0166 Kaladp0046s0191 Kaladp0067s0225 Kaladp0082s0169 Kaladp0071s0035
Kaladp0051s0072 Kaladp0033s0304 Kaladp0036s0260 Kaladp0011s1256 Kaladp0071s0397 Kaladp0034s0099 Kaladp0011s0089 Kaladp0082s0118 Kaladp0099s0009 Kaladp0079s0037 Kaladp0058s0493 Kaladp0032s0449 Kaladp0015s0151 Kaladp0048s0457 Kaladp0472s0007 Kaladp0020s0002 Kaladp0016s0010 Kaladp0068s0013 Kaladp0033s0325 Kaladp0779s0006 Kaladp0024s0461 Kaladp1071s0014 Kaladp0042s0217 Kaladp0089s0040 Kaladp0071s0071
Kaladp0073s0108 Kaladp0099s0054 Kaladp0098s0198 Kaladp0095s0009 Kaladp0068s0053 Kaladp0095s0774 Kaladp0059s0103 Kaladp0026s0137 Kaladp0095s0404 Kaladp0071s0429 Kaladp0034s0131 Kaladp0095s0421 Kaladp0095s0283 Kaladp0011s0692 Kaladp0017s0015 Kaladp0035s0031 Kaladp0008s0905 Kaladp0060s0340 Kaladp0089s0107 Kaladp0095s0190 Kaladp0076s0138 Kaladp0098s0147 Kaladp0417s0008 Kaladp0055s0516 Kaladp0208s0019
Kaladp0026s0058 Kaladp0040s0243 Kaladp0098s0185 Kaladp0098s0271 Kaladp0081s0395 Kaladp0058s0582 Kaladp0095s0017 Kaladp0018s0316 Kaladp0082s0140 Kaladp0039s0552 Kaladp0015s0147 Kaladp0024s0245 Kaladp0024s0543 Kaladp0082s0042 Kaladp0008s0537 Kaladp0023s0040 Kaladp0055s0410 Kaladp1000s0002 Kaladp0039s0399 Kaladp0427s0012 Kaladp1319s0019 Kaladp0055s0163 Kaladp0092s0235 Kaladp0003s0155 Kaladp0027s0004
Kaladp0101s0153 Kaladp0081s0336 Kaladp0062s0229 Kaladp0630s0075 Kaladp0008s0292 Kaladp0098s0211 Kaladp0003s0069 Kaladp0055s0403 Kaladp1006s0001 Kaladp0063s0022 Kaladp0008s0815 Kaladp0053s0485 Kaladp0490s0011 Kaladp0102s0166 Kaladp0058s0029 Kaladp0022s0198 Kaladp0095s0659 Kaladp1295s0011 Kaladp0098s0066 Kaladp0010s0076 Kaladp0062s0202 Kaladp0010s0198 Kaladp0005s0017 Kaladp0068s0358 Kaladp0048s0680
Kaladp0058s0525 Kaladp0037s0471 Kaladp0059s0259 Kaladp0075s0065 Kaladp0095s0122 Kaladp0058s0260 Kaladp0024s0924 Kaladp0607s0024 Kaladp0091s0181 Kaladp0084s0077 Kaladp0036s0319 Kaladp0048s0278 Kaladp0008s0241 Kaladp0074s0015 Kaladp0011s0369 Kaladp0036s0167 Kaladp0024s0509 Kaladp0085s0147 Kaladp0079s0059 Kaladp0058s0528 Kaladp0515s0177 Kaladp0039s0100 Kaladp0011s0475 Kaladp0036s0200 Kaladp0040s0225
Kaladp0011s1089 Kaladp0045s0152 Kaladp0172s0033 Kaladp0011s0999 Kaladp0996s0011 Kaladp0042s0330 Kaladp0101s0297 Kaladp0050s0022 Kaladp0674s0013 Kaladp0079s0057 Kaladp0011s0997 Kaladp0024s0983 Kaladp0334s0006 Kaladp1316s0001 Kaladp0003s0026 Kaladp0045s0086 Kaladp0278s0007 Kaladp0007s0002 Kaladp0034s0006 Kaladp0051s0050 Kaladp0045s0529 Kaladp0053s0487 Kaladp0011s1127 Kaladp0100s0045 Kaladp0025s0042
Kaladp0325s0008 Kaladp0036s0272 Kaladp0630s0047 Kaladp0977s0002 Kaladp0011s0035 Kaladp0019s0109 Kaladp0062s0118 Kaladp0031s0097 Kaladp0059s0172 Kaladp0055s0451 Kaladp0098s0252 Kaladp0048s0367 Kaladp0080s0162 Kaladp0024s0175 Kaladp0050s0062 Kaladp0008s0201 Kaladp0032s0182 Kaladp0016s0102 Kaladp0050s0290 Kaladp0040s0367 Kaladp0095s0311 Kaladp0040s0008 Kaladp0747s0015 Kaladp0550s0010 Kaladp0062s0134
Kaladp0071s0236 Kaladp0959s0006 Kaladp0029s0093 Kaladp0008s0441 Kaladp0033s0187 Kaladp0048s0358 Kaladp0101s0083 Kaladp0082s0216 Kaladp0024s0312 Kaladp0674s0140 Kaladp0071s0464 Kaladp0018s0241 Kaladp0001s0330 Kaladp0071s0285 Kaladp0053s0435 Kaladp0095s0038 Kaladp0048s0975 Kaladp0038s0089 Kaladp0082s0131 Kaladp0032s0060 Kaladp0053s0643 Kaladp0058s0092 Kaladp0442s0027 Kaladp0038s0140 Kaladp0033s0219
Kaladp0073s0118 Kaladp0036s0285 Kaladp0053s0433 Kaladp0081s0085 Kaladp0100s0108 Kaladp0002s0096 Kaladp0040s0343 Kaladp1222s0069 Kaladp0040s0407 Kaladp1262s0013 Kaladp0538s0031 Kaladp0094s0141 Kaladp0011s0634 Kaladp0026s0077 Kaladp0401s0004 Kaladp0018s0235 Kaladp0037s0176 Kaladp0039s0711 Kaladp0020s0194 Kaladp0048s0268 Kaladp0098s0083 Kaladp0091s0031 Kaladp0060s0436 Kaladp0040s0629 Kaladp0076s0324
Kaladp1319s0035 Kaladp0571s0002 Kaladp0091s0096 Kaladp0008s0303 Kaladp0085s0095 Kaladp0098s0265 Kaladp0001s0251 Kaladp0045s0215 Kaladp0079s0147 Kaladp0053s0529 Kaladp0024s0641 Kaladp1144s0005 Kaladp0035s0044 Kaladp0515s0125 Kaladp0010s0078 Kaladp0040s0214 Kaladp0054s0008 Kaladp0058s0458 Kaladp0034s0130 Kaladp0048s0007 Kaladp0016s0088 Kaladp0064s0027 Kaladp0031s0124 Kaladp0067s0120 Kaladp0008s0355
Kaladp0053s0398 Kaladp0068s0130 Kaladp0056s0027 Kaladp0048s0320 Kaladp0050s0037 Kaladp0053s0632 Kaladp0010s0100 Kaladp0926s0008 Kaladp0060s0083 Kaladp0053s0538 Kaladp0033s0115 Kaladp0030s0002 Kaladp0045s0430 Kaladp0828s0001 Kaladp0008s0907 Kaladp1324s0003 Kaladp0046s0120 Kaladp0101s0044 Kaladp0058s0388 Kaladp0515s0209 Kaladp0096s0160 Kaladp0040s0715 Kaladp0011s0148 Kaladp0010s0139 Kaladp0058s0202
Kaladp0083s0006 Kaladp0039s0223 Kaladp0062s0100 Kaladp0095s0414 Kaladp0060s0497 Kaladp0072s0021 Kaladp0079s0041 Kaladp0022s0175 Kaladp0045s0156 Kaladp0024s0364 Kaladp0012s0084 Kaladp0071s0162 Kaladp0011s0743 Kaladp0040s0200 Kaladp0068s0181 Kaladp0442s0033 Kaladp1222s0073 Kaladp0076s0306 Kaladp0088s0107 Kaladp0066s0118 Kaladp0095s0854 Kaladp0040s0270 Kaladp0824s0003 Kaladp0058s0328 Kaladp0059s0059
Kaladp0039s0436 Kaladp0101s0007 Kaladp0550s0012 Kaladp0011s0110 Kaladp0024s0325 Kaladp0068s0040 Kaladp0076s0042 Kaladp0048s0614 Kaladp1129s0054 Kaladp0076s0242 Kaladp0016s0377 Kaladp0067s0051 Kaladp0011s0501 Kaladp0048s0466 Kaladp0032s0426 Kaladp0083s0070 Kaladp0018s0113 Kaladp0488s0008 Kaladp0016s0398 Kaladp0101s0061 Kaladp0032s0298 Kaladp0024s0515 Kaladp0016s0083 Kaladp0008s0758 Kaladp0096s0015
Kaladp0076s0052 Kaladp0053s0003 Kaladp0044s0054 Kaladp0030s0005 Kaladp0472s0021 Kaladp0055s0515 Kaladp0042s0096 Kaladp0101s0152 Kaladp0024s0108 Kaladp0038s0031 Kaladp0577s0025 Kaladp0055s0181 Kaladp0292s0005 Kaladp0018s0118 Kaladp0550s0022 Kaladp0050s0346 Kaladp0018s0123 Kaladp0061s0080 Kaladp0059s0298 Kaladp0053s0434 Kaladp0015s0218 Kaladp0011s0635 Kaladp0008s0406 Kaladp1197s0001 Kaladp0101s0310
Kaladp0058s0024 Kaladp0040s0029 Kaladp0700s0001 Kaladp0031s0138 Kaladp0042s0326 Kaladp0001s0070 Kaladp0051s0051 Kaladp0037s0280 Kaladp0056s0005 Kaladp0055s0319 Kaladp0515s0066 Kaladp0050s0139 Kaladp0035s0090 Kaladp0006s0051 Kaladp0025s0001 Kaladp0048s0321 Kaladp0073s0119 Kaladp0088s0004 Kaladp0071s0387 Kaladp0087s0046 Kaladp0047s0177 Kaladp0024s0679 Kaladp0062s0174 Kaladp0018s0217 Kaladp0011s1231
Kaladp1314s0018 Kaladp0028s0071 Kaladp0065s0006 Kaladp0060s0311 Kaladp0007s0035 Kaladp0040s0606 Kaladp0072s0068 Kaladp0038s0097 Kaladp1222s0043 Kaladp0040s0295 Kaladp0040s0729 Kaladp0775s0001 Kaladp0092s0033 Kaladp0053s0436 Kaladp0041s0048 Kaladp0067s0296 Kaladp0018s0046 Kaladp0011s0057 Kaladp0037s0204 Kaladp0233s0009 Kaladp0081s0335 Kaladp0055s0507 Kaladp0055s0285 Kaladp0045s0039 Kaladp0085s0110
Kaladp0878s0038 Kaladp0081s0047 Kaladp0072s0034 Kaladp0068s0010 Kaladp0008s0508 Kaladp0020s0208 Kaladp0538s0021 Kaladp0036s0289 Kaladp0577s0016 Kaladp0048s0174 Kaladp0003s0045 Kaladp0079s0051 Kaladp0045s0098 Kaladp0844s0001 Kaladp0019s0144 Kaladp0058s0272 Kaladp0088s0091 Kaladp0001s0311 Kaladp0101s0157 Kaladp0008s0164 Kaladp0082s0056 Kaladp0076s0214 Kaladp0015s0223 Kaladp0036s0122 Kaladp0044s0060
Kaladp0058s0100 Kaladp0036s0235 Kaladp0073s0046 Kaladp0045s0129 Kaladp0057s0049 Kaladp0047s0255 Kaladp0061s0110 Kaladp0058s0014 Kaladp0059s0104 Kaladp0648s0003 Kaladp0034s0220 Kaladp0008s0043 Kaladp0011s0768 Kaladp0076s0226 Kaladp0099s0094 Kaladp0072s0074 Kaladp0048s0203 Kaladp0012s0032 Kaladp0073s0075 Kaladp0057s0019 Kaladp1319s0015 Kaladp0053s0558 Kaladp1183s0008 Kaladp0031s0036 Kaladp0080s0077
Kaladp0015s0059 Kaladp0008s0570 Kaladp0002s0010 Kaladp0010s0041 Kaladp1156s0001 Kaladp0921s0002 Kaladp0001s0047 Kaladp0779s0008 Kaladp0008s0757 Kaladp1228s0009 Kaladp1036s0003 Kaladp0008s0220 Kaladp0058s0658 Kaladp0093s0106 Kaladp0008s0621 Kaladp0095s0323 Kaladp0098s0143 Kaladp0053s0443 Kaladp0040s0120 Kaladp0053s0285 Kaladp0100s0121 Kaladp0066s0109 Kaladp0640s0002 Kaladp1222s0041 Kaladp1222s0083
Kaladp0666s0023 Kaladp0090s0060 Kaladp0056s0085 Kaladp0045s0418 Kaladp0007s0076 Kaladp0020s0006 Kaladp0008s0857 Kaladp0042s0246 Kaladp0042s0112 Kaladp0024s0158 Kaladp0024s0295 Kaladp0024s0780 Kaladp0674s0105 Kaladp0093s0133 Kaladp0013s0010 Kaladp0067s0241 Kaladp0008s0221 Kaladp0040s0310 Kaladp0053s0019 Kaladp0059s0346 Kaladp0068s0031 Kaladp0090s0026 Kaladp0059s0190 Kaladp0087s0119 Kaladp0047s0071
Kaladp0016s0304 Kaladp0037s0385 Kaladp0011s0700 Kaladp0050s0197 Kaladp0095s0297 Kaladp0055s0320 Kaladp0048s0587 Kaladp0042s0248 Kaladp0027s0065 Kaladp0040s0546 Kaladp0032s0048 Kaladp0022s0122 Kaladp0872s0018 Kaladp0039s0646 Kaladp0022s0159 Kaladp0011s1363 Kaladp0037s0152 Kaladp0061s0071 Kaladp0071s0247 Kaladp0089s0049 Kaladp0031s0066 Kaladp0040s0728 Kaladp0029s0091 Kaladp0095s0150 Kaladp0095s0014
Kaladp0031s0024 Kaladp0088s0007 Kaladp0008s0522 Kaladp0085s0021 Kaladp0008s0033 Kaladp0073s0053 Kaladp0024s0217 Kaladp0003s0057 Kaladp0024s0201 Kaladp0334s0004 Kaladp0011s0784 Kaladp0016s0230 Kaladp0008s0268 Kaladp0055s0519 Kaladp0001s0157 Kaladp0066s0017 Kaladp0233s0003 Kaladp0023s0035 Kaladp0886s0002 Kaladp0039s0248 Kaladp0048s0653 Kaladp0028s0057 Kaladp0001s0046 Kaladp0079s0061 Kaladp0012s0024
Kaladp0018s0096 Kaladp0072s0036 Kaladp0011s0783 Kaladp0051s0036 Kaladp0039s0327 Kaladp0208s0009 Kaladp0192s0010 Kaladp0060s0014 Kaladp0025s0035 Kaladp0292s0011 Kaladp0081s0139 Kaladp0048s0351 Kaladp1222s0080 Kaladp0058s0348 Kaladp0088s0023 Kaladp0032s0043 Kaladp0059s0168 Kaladp0034s0196 Kaladp0092s0006 Kaladp0039s0429 Kaladp0075s0016 Kaladp0081s0380 Kaladp0053s0028 Kaladp0095s0061 Kaladp0075s0068
Kaladp0032s0308 Kaladp0040s0035 Kaladp0063s0014 Kaladp0095s0682 Kaladp0067s0017 Kaladp0039s0328 Kaladp0011s0931 Kaladp0019s0078 Kaladp0011s1135 Kaladp0024s0013 Kaladp0044s0075 Kaladp0791s0007 Kaladp0010s0212 Kaladp0046s0234 Kaladp0098s0119 Kaladp0037s0155 Kaladp0043s0298 Kaladp0055s0175 Kaladp0039s0534 Kaladp0018s0106 Kaladp0035s0015 Kaladp0096s0157 Kaladp1049s0001 Kaladp0076s0134 Kaladp0060s0487
Kaladp0039s0176 Kaladp0079s0060 Kaladp0011s0742 Kaladp0103s0009 Kaladp0092s0159 Kaladp0053s0633 Kaladp0023s0084 Kaladp0068s0019 Kaladp0052s0004 Kaladp0456s0001 Kaladp0001s0086 Kaladp0008s0231 Kaladp0055s0517 Kaladp0515s0184 Kaladp0067s0313 Kaladp0081s0334 Kaladp0069s0046 Kaladp0047s0039 Kaladp0592s0001 Kaladp0062s0099 Kaladp0079s0096 Kaladp0019s0092 Kaladp0030s0058 Kaladp0010s0210 Kaladp0043s0257
Kaladp0074s0071 Kaladp0047s0203 Kaladp0102s0036 Kaladp0075s0064 Kaladp0095s0648 Kaladp0803s0001 Kaladp0756s0005 Kaladp0018s0197 Kaladp0037s0153 Kaladp0075s0062 Kaladp0080s0048 Kaladp0059s0312 Kaladp0096s0134 Kaladp0032s0437 Kaladp0863s0013 Kaladp0674s0118 Kaladp0099s0010 Kaladp0022s0207 Kaladp0044s0046 Kaladp0060s0129 Kaladp0040s0187 Kaladp0086s0002 Kaladp0024s0919 Kaladp0060s0435 Kaladp0082s0161
Kaladp0867s0023 Kaladp0066s0103 Kaladp0050s0070 Kaladp0008s0240 Kaladp0024s0456 Kaladp0013s0002 Kaladp0086s0053 Kaladp0008s0745 Kaladp0088s0019 Kaladp0073s0125 Kaladp0055s0337 Kaladp0048s0654 Kaladp0067s0042 Kaladp0550s0044 Kaladp0042s0161 Kaladp0037s0102 Kaladp0878s0010 Kaladp0014s0034 Kaladp0007s0084 Kaladp0020s0010 Kaladp0081s0049 Kaladp0058s0253 Kaladp0099s0110 Kaladp0037s0350 Kaladp0003s0046
Kaladp0162s0002 Kaladp0072s0097 Kaladp0084s0010 Kaladp0045s0327 Kaladp0020s0193 Kaladp0083s0064 Kaladp0868s0034 Kaladp0037s0113 Kaladp0045s0374 Kaladp0138s0001 Kaladp0045s0465 Kaladp0016s0298 Kaladp0039s0400 Kaladp0031s0146 Kaladp0055s0295 Kaladp0076s0297 Kaladp0019s0128 Kaladp0008s0009 Kaladp0080s0076 Kaladp0057s0079 Kaladp0089s0116 Kaladp0964s0014 Kaladp0840s0036 Kaladp0011s1059 Kaladp0068s0153
Kaladp0069s0053 Kaladp0076s0243 Kaladp0028s0036 Kaladp0902s0015 Kaladp0101s0184 Kaladp0054s0021 Kaladp0053s0621 Kaladp0006s0045 Kaladp0008s0692 Kaladp0024s0183 Kaladp0071s0237 Kaladp0071s0313 Kaladp0076s0194 Kaladp0588s0001 Kaladp0032s0274 Kaladp0042s0180 Kaladp0168s0012 Kaladp0081s0410 Kaladp0032s0335 Kaladp0062s0128 Kaladp0042s0266 Kaladp0067s0302 Kaladp0011s0185 Kaladp0042s0220 Kaladp0039s0156
Kaladp0094s0135 Kaladp0008s0582 Kaladp0081s0014 Kaladp0050s0016 Kaladp0955s0017 Kaladp0066s0092 Kaladp0046s0130 Kaladp0843s0003 Kaladp0055s0556 Kaladp0046s0160 Kaladp0062s0167 Kaladp0092s0180 Kaladp0809s0113 Kaladp0457s0014 Kaladp0032s0324 Kaladp0084s0040 Kaladp0011s0321 Kaladp0442s0031 Kaladp0092s0058 Kaladp0871s0003 Kaladp0011s0328 Kaladp0039s0317 Kaladp0044s0106 Kaladp0610s0013 Kaladp0030s0142
Kaladp0095s0835 Kaladp0010s0176 Kaladp0060s0156 Kaladp0008s0226 Kaladp0011s1032 Kaladp0039s0009 Kaladp0039s0406 Kaladp0073s0052 Kaladp0089s0016 Kaladp0032s0105 Kaladp0011s0309 Kaladp0770s0001 Kaladp0048s0615 Kaladp0002s0024 Kaladp0964s0015 Kaladp0072s0058 Kaladp0045s0135 Kaladp0079s0025 Kaladp0101s0317 Kaladp0607s0025 Kaladp1250s0006 Kaladp0037s0300 Kaladp0071s0324 Kaladp0089s0015 Kaladp0055s0383
Kaladp0026s0153 Kaladp0095s0830 Kaladp0034s0002 Kaladp0260s0003 Kaladp0039s0756 Kaladp1246s0013 Kaladp0089s0078 Kaladp0053s0059 Kaladp0020s0185 Kaladp0606s0005 Kaladp0044s0014 Kaladp0053s0046 Kaladp0040s0628 Kaladp0018s0146 Kaladp0039s0392 Kaladp0095s0225 Kaladp0034s0141 Kaladp0022s0151 Kaladp0079s0015 Kaladp0058s0400 Kaladp0078s0029 Kaladp0099s0059 Kaladp0055s0348 Kaladp0921s0021 Kaladp0674s0005
Kaladp0083s0020 Kaladp0009s0082 Kaladp0072s0020 Kaladp0011s0312 Kaladp1129s0046 Kaladp0058s0049 Kaladp0674s0072 Kaladp0082s0128 Kaladp0040s0702 Kaladp0037s0192 Kaladp0037s0439 Kaladp0062s0127 Kaladp0092s0087 Kaladp0051s0038 Kaladp0040s0247 Kaladp0019s0134 Kaladp0977s0003 Kaladp0020s0217 Kaladp0102s0048 Kaladp0002s0089 Kaladp0008s0693 Kaladp0058s0008 Kaladp0040s0040 Kaladp0026s0043 Kaladp0024s0187
Kaladp0055s0248 Kaladp0748s0041 Kaladp0053s0667 Kaladp0040s0492 Kaladp0030s0099 Kaladp0058s0223 Kaladp0002s0053 Kaladp0048s0925 Kaladp0081s0396 Kaladp0024s0492 Kaladp0002s0121 Kaladp0062s0121 Kaladp0011s1123 Kaladp0011s1205 Kaladp0016s0181 Kaladp0074s0064 Kaladp0094s0151 Kaladp0515s0226 Kaladp0055s0053 Kaladp0095s0174 Kaladp0351s0027 Kaladp0016s0167 Kaladp0049s0008 Kaladp0033s0202 Kaladp0630s0074
Kaladp0840s0004 Kaladp0099s0064 Kaladp0674s0060 Kaladp0011s0536 Kaladp0024s0377 Kaladp0168s0014 Kaladp0014s0021 Kaladp0076s0241 Kaladp0071s0201 Kaladp0022s0091 Kaladp0058s0406 Kaladp0048s0313 Kaladp0024s0800 Kaladp0032s0246 Kaladp1324s0010 Kaladp0008s0754 Kaladp0076s0257 Kaladp0047s0106 Kaladp0082s0083 Kaladp0043s0309 Kaladp0065s0020 Kaladp0010s0165 Kaladp0025s0016 Kaladp0423s0008 Kaladp0008s0407
Kaladp0102s0057 Kaladp0037s0287 Kaladp0058s0387 Kaladp0748s0039 Kaladp0085s0046 Kaladp0024s0089 Kaladp0027s0038 Kaladp0292s0013 Kaladp0037s0196 Kaladp0063s0024 Kaladp0095s0093 Kaladp0039s0588 Kaladp0068s0304 Kaladp0016s0217 Kaladp0008s0609 Kaladp0004s0005 Kaladp0008s0798 Kaladp0067s0058 Kaladp0003s0027 Kaladp0079s0001 Kaladp0082s0001 Kaladp0040s0294 Kaladp0008s0315 Kaladp0071s0316 Kaladp0087s0195
Kaladp0001s0298 Kaladp0040s0591 Kaladp0098s0044 Kaladp0040s0389 Kaladp0048s0965 Kaladp0092s0131 Kaladp1304s0016 Kaladp0085s0124 Kaladp0060s0430 Kaladp0048s0607 Kaladp0023s0085 Kaladp0036s0169 Kaladp0080s0016 Kaladp0098s0259 Kaladp0098s0148 Kaladp0047s0053 Kaladp0012s0023 Kaladp0022s0158 Kaladp0020s0221 Kaladp0022s0227 Kaladp0040s0010 Kaladp0042s0034 Kaladp0098s0045 Kaladp0047s0155 Kaladp0050s0071
Kaladp0442s0018 Kaladp0020s0013 Kaladp0072s0082 Kaladp0039s0190 Kaladp0040s0575 Kaladp0050s0156 Kaladp0016s0345 Kaladp0095s0164 Kaladp0015s0179 Kaladp0018s0287 Kaladp0010s0051 Kaladp0050s0100 Kaladp0095s0163 Kaladp0345s0001 Kaladp0018s0175 Kaladp0413s0001 Kaladp0059s0074 Kaladp0008s0771 Kaladp0053s0660 Kaladp0095s0089 Kaladp0090s0068 Kaladp0018s0119 Kaladp0046s0162 Kaladp0045s0528 Kaladp0418s0016
Kaladp0082s0032 Kaladp0071s0393 Kaladp0071s0029 Kaladp0037s0332 Kaladp0064s0147 Kaladp0010s0122 Kaladp0033s0149 Kaladp0045s0513 Kaladp0057s0053 Kaladp0045s0122 Kaladp0012s0037 Kaladp0037s0214 Kaladp0098s0186 Kaladp0534s0001 Kaladp0039s0410 Kaladp0055s0146 Kaladp0008s0400 Kaladp0095s0153 Kaladp0086s0031 Kaladp1192s0015 Kaladp0099s0002 Kaladp0066s0033 Kaladp0098s0220 Kaladp0091s0095 Kaladp0008s0802
Kaladp0034s0041 Kaladp0442s0054 Kaladp0055s0535 Kaladp0032s0419 Kaladp0079s0150 Kaladp0058s0429 Kaladp0081s0048 Kaladp0081s0013 Kaladp0036s0247 Kaladp0011s0105 Kaladp0095s0734 Kaladp0054s0040 Kaladp0068s0320 Kaladp0074s0016 Kaladp0011s0567 Kaladp0955s0006 Kaladp0158s0010 Kaladp0048s0555 Kaladp1042s0001 Kaladp0043s0041 Kaladp0008s0295 Kaladp0004s0013 Kaladp0098s0253 Kaladp0011s1211 Kaladp0086s0001
Kaladp0008s0057 Kaladp0055s0082 Kaladp1221s0035 Kaladp0278s0034 Kaladp0037s0318 Kaladp0076s0031 Kaladp0039s0251 Kaladp0034s0197 Kaladp0058s0073 Kaladp0028s0087 Kaladp0039s0401 Kaladp0043s0266 Kaladp0040s0375 Kaladp0053s0064 Kaladp0011s0434 Kaladp0084s0048 Kaladp0002s0057 Kaladp0026s0065 Kaladp0095s0182 Kaladp0048s0156 Kaladp0019s0012 Kaladp0076s0360 Kaladp0024s0746 Kaladp0038s0027 Kaladp0577s0014
Kaladp0053s0334 Kaladp0630s0035 Kaladp0030s0126 Kaladp0046s0223 Kaladp0043s0013 Kaladp0096s0077 Kaladp0047s0230 Kaladp0021s0072 Kaladp0045s0184 Kaladp0170s0002 Kaladp0062s0135 Kaladp0024s0195 Kaladp0048s0148 Kaladp0809s0077 Kaladp0055s0291 Kaladp0029s0134 Kaladp0069s0006 Kaladp0833s0004 Kaladp0022s0131 Kaladp0520s0019 Kaladp0040s0427 Kaladp0022s0047 Kaladp0080s0163 Kaladp0082s0055 Kaladp0039s0347
Kaladp0055s0547 Kaladp0076s0048 Kaladp0068s0300 Kaladp0095s0092 Kaladp0024s0232 Kaladp1001s0006 Kaladp0029s0156 Kaladp0054s0055 Kaladp0554s0002 Kaladp0039s0716 Kaladp0024s0026 Kaladp0048s0536 Kaladp0062s0067 Kaladp0098s0235 Kaladp0008s0183 Kaladp0098s0006 Kaladp0039s0294 Kaladp1000s0001 Kaladp0088s0114 Kaladp0035s0080 Kaladp0001s0263 Kaladp0057s0036 Kaladp0977s0004 Kaladp0093s0030 Kaladp0089s0099
Kaladp0091s0083 Kaladp0039s0458 Kaladp0037s0398 Kaladp0087s0100 Kaladp0053s0661 Kaladp0008s0061 Kaladp0067s0038 Kaladp0084s0050 Kaladp0011s1079 Kaladp0048s0045 Kaladp0045s0349 Kaladp0076s0078 Kaladp0587s0003 Kaladp0059s0248 Kaladp0060s0341 Kaladp0024s0572 Kaladp0037s0018 Kaladp0043s0037 Kaladp0055s0251 Kaladp0008s0070 Kaladp0062s0155 Kaladp0026s0054 Kaladp0055s0505 Kaladp0607s0012 Kaladp0048s0264
Kaladp0031s0152 Kaladp0031s0173 Kaladp0021s0068 Kaladp0096s0061 Kaladp0095s0202 Kaladp0055s0180 Kaladp0082s0117 Kaladp0101s0188 Kaladp0085s0064 Kaladp0016s0179 Kaladp0028s0091 Kaladp0067s0281 Kaladp0016s0143 Kaladp0055s0324 Kaladp0022s0054 Kaladp0032s0416 Kaladp0278s0024 Kaladp1246s0005 Kaladp0024s0501 Kaladp0072s0011 Kaladp0041s0005 Kaladp0068s0169 Kaladp0037s0290 Kaladp0058s0013 Kaladp0045s0088
Kaladp0101s0146 Kaladp0027s0067 Kaladp0039s0471 Kaladp0006s0035 Kaladp1077s0008 Kaladp0024s0575 Kaladp0031s0171 Kaladp0033s0340 Kaladp0087s0137 Kaladp0012s0082 Kaladp0095s0288 Kaladp0099s0011 Kaladp0022s0007 Kaladp0094s0077 Kaladp0067s0147 Kaladp0098s0131 Kaladp0020s0169 Kaladp0036s0050 Kaladp0092s0210 Kaladp0022s0001 Kaladp0058s0410 Kaladp0059s0048 Kaladp0040s0017 Kaladp0079s0030 Kaladp0053s0386
Kaladp0067s0016 Kaladp0053s0338 Kaladp0008s0786 Kaladp0472s0005 Kaladp1201s0007 Kaladp0863s0030 Kaladp0095s0532 Kaladp0048s0087 Kaladp0027s0074
